# ABC transporters - Microbulbifer pacificus
KEGG pathway mpaf02010
Organism: Microbulbifer pacificus (Prokaryotes > Bacteria > other Gammaproteobacteria > Microbulbifer)
Genes are placed on KEGG's reference pathway by orthology. The organism may not use every step.
Class: Environmental Information Processing > Membrane transport

The ATP-binding cassette (ABC) transporters form one of the largest known protein families, and are widespread in bacteria, archaea, and eukaryotes. They couple ATP hydrolysis to active transport of a wide variety of substrates such as ions, sugars, lipids, sterols, peptides, proteins, and drugs. The structure of a prokaryotic ABC transporter usually consists of three components; typically two integral membrane proteins each having six transmembrane segments, two peripheral proteins that bind and hydrolyze ATP, and a periplasmic (or lipoprotein) substrate-binding protein. Many of the genes for the three components form operons as in fact observed in many bacterial and archaeal genomes. On the other hand, in a typical eukaryotic ABC transporter, the membrane spanning protein and the ATP-binding protein are fused, forming a multi-domain protein with the membrane-spanning domain (MSD) and the nucleotide-binding domain (NBD).

## Interactions and regulation (reference wiring, genes placed by orthology)
Orthophosphate is linked to the complex of pstB + pstA + pstC + R5R33_09815 [pstS]/R5R33_14135 [pstS] (relation type not given).
Nitrate/Nitrite/Cyanate is linked to the complex of R5R33_15290 [nrtC] + R5R33_15295 [nrtB] + R5R33_15300 [nrtA] (relation type not given).
Orthophosphoric monoester is linked to the complex of R5R33_14635 [phnC] + phnE/R5R33_14630 [phnE] + R5R33_14640 [phnD] (relation type not given).
Sodium cation is linked to the complex of R5R33_06540 [natA] + R5R33_06535 [natB] (relation type not given).
Fe3+ is linked to the complex of R5R33_03690 [afuC] + R5R33_03695 [afuB] + R5R33_03700 [afuA] (relation type not given).
Molybdate is linked to the complex of modC + modB + modA/R5R33_13225 [modA] (relation type not given).
Lipoprotein is linked to the complex of lolD + R5R33_17415 [lolC_E_F]/R5R33_17425 [lolC_E_F] (relation type not given).
Putrescine is linked to R5R33_12440 [potF] (relation type not given).
Lipopolysaccharide is linked to the complex of lptB + lptG + lptF (relation type not given).
Heme is linked to the complex of ccmA + ccmB + R5R33_16460 [ccmC] (relation type not given).
Maltose/Maltodextrin is linked to ugpC (relation type not given).
Galactose oligosaccharide/Cyclomaltodextrin/Maltodextrin is linked to the complex of ugpC + R5R33_07075 [ganQ] (relation type not given).
L-Valine/L-Leucine/L-Isoleucine is linked to R5R33_07745 [livK] (relation type not given).
Melibiose/Raffinose/Isomaltotriose is linked to ugpC (relation type not given).
Mannitol/D-Sorbitol is linked to ugpC (relation type not given).
Sucrose/Maltose/alpha,alpha-Trehalose is linked to ugpC (relation type not given).
Cellobiose is linked to ugpC (relation type not given).
alpha-1,5-L-Arabinobiose/alpha-1,5-L-Arabinotriose/alpha-1,5-L-Arabinotetraose is linked to ugpC (relation type not given).
Chitobiose is linked to ugpC (relation type not given).
Phospholipid is linked to the complex of R5R33_04890 [mlaC] + R5R33_01945 [mlaD] (relation type not given).
D-Glucose/D-Mannose is linked to ugpC (relation type not given).
Zinc cation is linked to the complex of znuC + R5R33_09240 [znuB] + R5R33_09230 [znuA] (relation type not given).

## Genes
R5R33_15300: CmpA/NrtA family ABC transporter substrate-binding protein [K15576]
R5R33_15295: ABC transporter permease [K15577]
R5R33_15290: ABC transporter ATP-binding protein [K15578; EC 7.3.2.4]
R5R33_13225: substrate-binding domain-containing protein [K02020]
modA (R5R33_00130): molybdate ABC transporter substrate-binding protein [K02020]
modB (R5R33_00125): molybdate ABC transporter permease subunit [K02018]
modC (R5R33_00120): molybdenum ABC transporter ATP-binding protein [K02017; EC 7.3.2.5]
R5R33_03700: substrate-binding domain-containing protein [K02012]
R5R33_03695: iron ABC transporter permease [K02011]
R5R33_03690: ABC transporter ATP-binding protein [K02010; EC 7.2.2.7]
R5R33_12440: extracellular solute-binding protein [K11073]
ugpC (R5R33_07085): sn-glycerol-3-phosphate ABC transporter ATP-binding protein UgpC [K10112; EC 7.5.2.-]
R5R33_07075: ABC transporter permease subunit [K15772]
R5R33_04890: ABC transporter substrate-binding protein [K07323]
R5R33_01945: MlaD family protein [K02067]
R5R33_09815: PstS family phosphate ABC transporter substrate-binding protein [K02040]
R5R33_14135: substrate-binding domain-containing protein [K02040]
pstC (R5R33_09820): phosphate ABC transporter permease subunit PstC [K02037]
pstA (R5R33_09825): phosphate ABC transporter permease PstA [K02038]
pstB (R5R33_09830): phosphate ABC transporter ATP-binding protein PstB [K02036; EC 7.3.2.1]
R5R33_14640: putative selenate ABC transporter substrate-binding protein [K02044]
phnE (R5R33_14625): phosphonate ABC transporter, permease protein PhnE [K02042]
R5R33_14630: ABC transporter permease subunit [K02042]
R5R33_14635: ATP-binding cassette domain-containing protein [K02041; EC 7.3.2.2]
R5R33_07745: ABC transporter substrate-binding protein [K01999]
R5R33_09230: metal ABC transporter substrate-binding protein [K09815]
R5R33_09240: iron chelate uptake ABC transporter family permease subunit [K09816]
znuC (R5R33_09235): zinc ABC transporter ATP-binding protein ZnuC [K09817; EC 7.2.2.20]
R5R33_06535: ABC transporter permease [K09696]
R5R33_06540: ATP-binding cassette domain-containing protein [K09697; EC 7.2.2.4]
R5R33_17415: lipoprotein-releasing ABC transporter permease subunit [K09808]
R5R33_17425: lipoprotein-releasing ABC transporter permease subunit [K09808]
lolD (R5R33_17420): lipoprotein-releasing ABC transporter ATP-binding protein LolD [K09810; EC 7.6.2.-]
ccmD (R5R33_16465): heme exporter protein CcmD [K02196]
R5R33_16460: heme ABC transporter permease [K02195]
ccmB (R5R33_16455): heme exporter protein CcmB [K02194]
ccmA (R5R33_16450): cytochrome c biogenesis heme-transporting ATPase CcmA [K02193; EC 7.6.2.5]
lptF (R5R33_14935): LPS export ABC transporter permease LptF [K07091]
lptG (R5R33_14940): LPS export ABC transporter permease LptG [K11720]
lptB (R5R33_04915): LPS export ABC transporter ATP-binding protein [K06861; EC 7.5.2.5]
ftsX (R5R33_10060): permease-like cell division protein FtsX [K09811]
ftsE (R5R33_10055): cell division ATP-binding protein FtsE [K09812]
msbA (R5R33_17670): lipid A export permease/ATP-binding protein MsbA [K11085; EC 7.5.2.6]
R5R33_15055: ABC transporter ATP-binding protein/permease [K24821]

## Compounds on the reference map, across all species
Orthophosphate; L-Glutamate; D-Glucose; Heme; Manganese; Glycine; Zinc cation; L-Alanine; L-Lysine; L-Aspartate; Glutathione; Sulfate; L-Arginine; L-Glutamine; L-Serine; Copper; L-Ornithine; L-Phenylalanine; Urea; Nitrite; Sucrose; sn-Glycerol 3-phosphate; D-Fructose; Oligopeptide; Dipeptide; Choline; Glycerol; Biotin; D-Ribose; L-Leucine; Putrescine; L-Histidine; myo-Inositol; N-Acetyl-D-glucosamine; L-Proline; L-Amino acid; D-Mannose; Cobalt ion; D-Xylose; L-Valine; Cellobiose; L-Threonine; Maltose; Adenosine; Lactose; Nitrate; Taurine; Riboflavin; L-Arabinose; HCO3-; Nickel; Inosine; Uridine; Spermidine; Thiosulfate; Deoxyguanosine; D-Galacturonate; Lipopolysaccharide; Thiamine; Xylitol; Guanosine; Mannitol; L-Isoleucine; 5-Aminolevulinate; Pectate; Cytidine; Carnitine; L-Cystine; Raffinose; Erythritol; Deoxyuridine; Deoxyadenosine; Betaine; D-Sorbitol; D-Methionine; Phospholipid; Deoxycytidine; Choline sulfate; Cyclomaltodextrin; alpha,alpha-Trehalose; Orthophosphoric monoester; Hydroxyproline; Inositol 1-phosphate; 4-Trimethylammoniobutanoate; 4-Amino-5-hydroxymethyl-2-methylpyrimidine; Sodium cation; Cyanate; D-Allose; Phthalate; Xylobiose; Bacitracin; Chitobiose; Nopaline; D-Rhamnose; Xanthosine; Lipoprotein; Maltotriose; Maltodextrin; Oleandomycin; Isomaltotriose; Digalacturonate; 2-Aminoethylphosphonate; Galactose oligosaccharide; Methyl beta-D-galactoside; (E)-4-(Trimethylammonio)but-2-enoate; Octopine; Ciprofloxacin; Melibiose; Deoxyinosine; Vitamin B12; Fe(III)hydroxamate; Fe(III)dicitrate; Fe-enterobactin; Molybdate; Norfloxacin; Capsular polysaccharide; Lipo-oligosaccharide; Teichoic acid; Hemine; Sparfloxacin; Moxifloxacin; Polymyxin B; Colistin sulfate; Fe2+; Fe3+; Alkanesulfonate; Coelichelin; AI-2; Mannopine; Nickel(2+); N-Formyl-4-amino-5-aminomethyl-2-methylpyrimidine; alpha-1,5-L-Arabinobiose; alpha-1,5-L-Arabinotriose; alpha-1,5-L-Arabinotetraose; Aldotetraouronic acid; Tungstate; D-Galactofuranose; S-Methyl-L-cysteine; Maltotetraose
